Organism: Anthoceros agrestis
Source: MapMan bin assignment (PLAZA 5.0)

Genes assigned to this bin (1):
- AagrBONN_evm.TU.Sc2ySwM_117.732

MapMan bin: Chromatin organisation > DNA methylation > RNA-directed DNA methylation (RdDM) pathway > endoribonuclease (DCL3)
Identifier: 12.5.1.8
Parent bin: Chromatin organisation > DNA methylation > RNA-directed DNA methylation (RdDM) pathway
